Predicted complex ARAP3-ARHGAP4-B4GALT2-LENG9 and others
Organism: Homo sapiens
Complex Portal accession: CPX-23019

Components:
- B4GALT2 (Beta-1,4-galactosyltransferase 2, UniProt O60909)
- ARHGAP4 (Rho GTPase-activating protein 4, UniProt P98171)
- ARAP3 (Arf-GAP with Rho-GAP domain, ANK repeat and PH domain-containing protein 3, UniProt Q8WWN8)
- LENG9 (Leukocyte receptor cluster member 9, UniProt Q96B70)
- ZNF281 (Zinc finger protein 281, UniProt Q9Y2X9)

hu.MAP: huMAP3_08414.1
Evidence: machine learning method evidence used in automatic assertion (ECO:0008004)